Organism: Fragaria vesca
Source: MapMan bin assignment (PLAZA 5.0)

Genes assigned to this bin (1):
- FvH4_4g34510

MapMan bin: RNA processing > pre-mRNA splicing > spliceosome-associated non-snRNP MOS4-associated complex (MAC) > associated components > component Prp17
Identifier: 16.2.5.2.11
Parent bin: RNA processing > pre-mRNA splicing > spliceosome-associated non-snRNP MOS4-associated complex (MAC) > associated components
